One subsystem of 699240.12 (emmamglass/PATHGENN), a genome-scale metabolic model of Candidatus Lachnocurva vaginae: 4 reactions and 4 genes.
The model file names no subsystems; reactions are grouped by the subsystem or pathway that their identifiers have in BiGG, VMH, KEGG or MetaCyc, so a group may be only a fragment of its pathway.
The model names genes by KEGG entries, such as acg:AWM71_00400. These are probably homologs, not this organism's own genes.

1. Ribulose Phosphate 3 Epimerase, EC 5.-.-.-, 5.1.3.1, 5.1.3.22
   L-ribulose-5-phosphate <-> L-Xylulose 5-phosphate  (cytosol)
   Genes: acg:AWM71_00400

2. 2,5-dioxopentanoate:NADP+ 5-oxidoreductase, EC 1.2.1.26, 1.2.1.3
   2,5-Dioxopentanoate + H2O + NADP <-> NADPH + 2-Oxoglutarate + 2 H+  (cytosol)
   Genes: cbac:JI75_06690

3. L-ribulose-5-phosphate 4-epimerase, EC 5.1.3.4
   L-ribulose-5-phosphate <-> D-Xylulose5-phosphate  (cytosol)
   Genes: acg:AWM71_00395

4. 3-dehydro-L-gulonate-6-phosphate carboxy-lyase, EC 4.1.1.85
   3-keto-L-gulonate-6-phosphate + H+ -> CO2 + L-Xylulose 5-phosphate  (cytosol)
   Genes: acg:AWM71_00405

Subsystem: Pentose and glucuronate interconversions